Vesicle trafficking > multi-pathway trafficking regulation > vesicle tethering > GARP/EARP complexes > GARP-specific component VPS54
Spirodela polyrhiza, MapMan bin assignment (MapMan store resource 545)

Identifier: 22.5.2.8.4
Parent bin: Vesicle trafficking > multi-pathway trafficking regulation > vesicle tethering > GARP/EARP complexes

Genes assigned to this bin (1):
- spipo11g0055700
